L-serine biosynthesis in Aspergillus sergii

Class: Amino-acid biosynthesis. Proteins placed by automatic annotation (unreviewed entries).

Sub-pathway: L-serine from 3-phospho-D-glycerate
Step 1 of 3: phosphoglycerate dehydrogenase (EC 1.1.1.95); 2-oxoglutarate reductase (EC 1.1.1.399). Genes: BDV39DRAFT_187389 (A0A5N6WJ53)
  (2R)-3-phosphoglycerate + NAD(+) = 3-phosphooxypyruvate + NADH + H(+) [RHEA:12641]
  (R)-2-hydroxyglutarate + NAD(+) = 2-oxoglutarate + NADH + H(+) [RHEA:49612]
Step 2 of 3: phosphoserine transaminase (EC 2.6.1.52). Genes: BDV39DRAFT_165487 (A0A5N6XMM3)
  O-phospho-L-serine + 2-oxoglutarate = 3-phosphooxypyruvate + L-glutamate [RHEA:14329]
  4-(phosphooxy)-L-threonine + 2-oxoglutarate = (R)-3-hydroxy-2-oxo-4-phosphooxybutanoate + L-glutamate [RHEA:16573]

Not placed at a step:
Other members. Genes: BDV39DRAFT_142684 (A0A5N6WQF1)
